Redox homeostasis > ascorbate-based redox regulation > ascorbate metabolism > L-gulose and D-gluconorate biosynthesis pathways > L-gulono-1,4-lactone oxidase (GULLO)
Asparagus officinalis, MapMan bin assignment (PLAZA 5.0)

Identifier: 10.5.6.2.1
Parent bin: Redox homeostasis > ascorbate-based redox regulation > ascorbate metabolism > L-gulose and D-gluconorate biosynthesis pathways

Genes assigned to this bin (4):
- evm.TU.AsparagusV1_04.1097.V1.1
- evm.TU.AsparagusV1_08.1522.V1.1
- evm.TU.AsparagusV1_01.460.V1.1
- evm.TU.AsparagusV1_03.2483.V1.1
